# Penicillin and cephalosporin biosynthesis - Kalymmatonema gypsitolerans
KEGG pathway scys00311
Organism: Kalymmatonema gypsitolerans (Prokaryotes > Bacteria > Cyanobacteriota > Kalymmatonema)
The steps and any description are KEGG's general ones. This genome's genes are matched to them by orthology.
Only part of this genome's gene assignments is listed here.
Class: Metabolism > Biosynthesis of other secondary metabolites

Reactions:
  Isopenicillin N <=> Penicillin N (R04147, EC 5.1.1.17). Catalysed by isopenicillin-N epimerase: NIES4073_38250.
  Cephalosporin C => (7R)-7-(5-Carboxy-5-oxopentanoyl)aminocephalosporinate. Cephalosporin C + H2O + Oxygen <=> (7R)-7-(5-Carboxy-5-oxopentanoyl)aminocephalosporinate + Ammonia + Hydrogen peroxide (R07400, EC 1.4.3.3). Catalysed by D-amino-acid oxidase: aao (NIES4073_76230).
  Penicillin => Penicilloic acid. Penicillin + H2O <=> Penicilloic acid (R06363, EC 3.5.2.6). Catalysed by beta-lactamase class A: NIES4073_10640.

Other genes on the map:
  NIES4073_11460: acyl-coenzyme A:6-aminopenicillanic acid acyl-transferase family protein [K19200]
